Organism: Paenibacillus oryzisoli. Proteins placed by automatic annotation (unreviewed entries).

Sub-pathway: spermidine from putrescine
Step 1 of 1: spermidine synthase (EC 2.5.1.16). Genes: speE (A8708_13780, A0A198A1Y9)
  S-adenosyl 3-(methylsulfanyl)propylamine + putrescine = S-methyl-5'-thioadenosine + spermidine + H(+) [RHEA:12721]

Pathway: spermidine biosynthesis (amine and polyamine biosynthesis) in Paenibacillus oryzisoli.
